A KEGG organism pathway
Organism: Rhodococcus coprophilus (Prokaryotes > Bacteria > Actinomycetota > Rhodococcus)
The steps and any description are KEGG's general ones. This genome's genes are matched to them by orthology.

## Reactions
- L-Glutamate => L-Glutamyl 5-phosphate. ATP + L-Glutamate <=> ADP + L-Glutamyl 5-phosphate (R00239, EC 2.7.2.11). Catalysed by glutamate 5-kinase: proB (NCTC10994_01035).
- L-Glutamyl 5-phosphate => L-Glutamate 5-semialdehyde. L-Glutamate 5-semialdehyde + Orthophosphate + NADP+ <=> L-Glutamyl 5-phosphate + NADPH + H+ (R03313, EC 1.2.1.41). Catalysed by glutamate-5-semialdehyde dehydrogenase: proA (NCTC10994_04104).

Name of this pathway: Carbapenem biosynthesis - Rhodococcus coprophilus
KEGG pathway rcr00332
Class: Metabolism > Biosynthesis of other secondary metabolites
